Gluconeogenesis in Fulvivirga lutea S481

Genome GCF_017068455.1 (Bacteroidota); 3 of 6 orthologous groups present.

- PckA, Phosphoenolpyruvate carboxykinase, ATP-dependent (COG1866; EC 4.1.1.49): JR347_RS14240 (WP_205721259.1, 535 aa)
  oxaloacetate + ATP = phosphoenolpyruvate + ADP + CO2
- Fbp, Fructose-1,6-bisphosphatase (COG0158; EC 3.1.3.11): JR347_RS00910 (WP_205722187.1, 329 aa)
  beta-D-fructose 1,6-bisphosphate + H2O = beta-D-fructose 6-phosphate + phosphate
- SuhB, Archaeal fructose-1,6-bisphosphatase (COG0483; EC 3.1.3.11): JR347_RS06540 (WP_205723247.1, 269 aa)
  beta-D-fructose 1,6-bisphosphate + H2O = beta-D-fructose 6-phosphate + phosphate
Not found in this genome: PpsA (COG0574), PckG (COG1274), FbpC (COG3855)
